Lanosterol biosynthesis in Chlamydomonas schloesseri

Class: Terpene metabolism. Proteins placed by automatic annotation (unreviewed entries).

Sub-pathway: lanosterol from farnesyl diphosphate
Step 2 of 3: squalene monooxygenase (EC 1.14.14.17). Genes: HYH02_014032 (A0A835SZ47)
  squalene + reduced [NADPH--hemoprotein reductase] + O2 = (S)-2,3-epoxysqualene + oxidized [NADPH--hemoprotein reductase] + H2O + H(+) [RHEA:25282]
